IMP biosynthesis via de novo pathway in Leptotrichia buccalis C-1013-b

Class: Purine metabolism. Proteins placed by automatic annotation (unreviewed entries).

Sub-pathway: IMP from 5-formamido-1-(5-phospho-D-ribosyl)imidazole-4-carboxamide
Step 1 of 1: IMP cyclohydrolase (EC 3.5.4.10); phosphoribosylaminoimidazolecarboxamide formyltransferase (EC 2.1.2.3). Genes: purH (Lebu_1514, C7NB57)
  IMP + H2O = 5-formamido-1-(5-phospho-D-ribosyl)imidazole-4-carboxamide [RHEA:18445]
  (6R)-10-formyltetrahydrofolate + 5-amino-1-(5-phospho-beta-D-ribosyl)imidazole-4-carboxamide = 5-formamido-1-(5-phospho-D-ribosyl)imidazole-4-carboxamide + (6S)-5,6,7,8-tetrahydrofolate [RHEA:22192]

Sub-pathway: N(1)-(5-phospho-D-ribosyl)glycinamide from 5-phospho-alpha-D-ribose 1-diphosphate
Step 1 of 2: amidophosphoribosyltransferase (EC 2.4.2.14). Genes: purF (Lebu_1535, C7NB77)
  5-phospho-beta-D-ribosylamine + L-glutamate + diphosphate = 5-phospho-alpha-D-ribose 1-diphosphate + L-glutamine + H2O [RHEA:14905]
Step 2 of 2: phosphoribosylamine--glycine ligase (EC 6.3.4.13). Genes: purD (Lebu_1588, C7NBC9)
  5-phospho-beta-D-ribosylamine + glycine + ATP = N(1)-(5-phospho-beta-D-ribosyl)glycinamide + ADP + phosphate + H(+) [RHEA:17453]

Sub-pathway: N(2)-formyl-N(1)-(5-phospho-D-ribosyl)glycinamide from N(1)-(5-phospho-D-ribosyl)glycinamide (10-formyl THF route)
Step 1 of 1: phosphoribosylglycinamide formyltransferase 1 (EC 2.1.2.2). Genes: purN (Lebu_1532, C7NB74)
  N(1)-(5-phospho-beta-D-ribosyl)glycinamide + (6R)-10-formyltetrahydrofolate = N(2)-formyl-N(1)-(5-phospho-beta-D-ribosyl)glycinamide + (6S)-5,6,7,8-tetrahydrofolate + H(+) [RHEA:15053]

Sub-pathway: 5-amino-1-(5-phospho-D-ribosyl)imidazole from N(2)-formyl-N(1)-(5-phospho-D-ribosyl)glycinamide
Step 2 of 2: phosphoribosylformylglycinamidine cyclo-ligase (EC 6.3.3.1). Genes: purM (Lebu_1533, C7NB75)
  2-formamido-N(1)-(5-O-phospho-beta-D-ribosyl)acetamidine + ATP = 5-amino-1-(5-phospho-beta-D-ribosyl)imidazole + ADP + phosphate + H(+) [RHEA:23032]

Sub-pathway: 5-amino-1-(5-phospho-D-ribosyl)imidazole-4-carboxylate from 5-amino-1-(5-phospho-D-ribosyl)imidazole (N5-CAIR route)
Step 2 of 2: 5-(carboxyamino)imidazole ribonucleotide mutase (EC 5.4.99.18). Genes: purE (Lebu_1537, C7NB79)
  5-carboxyamino-1-(5-phospho-D-ribosyl)imidazole + H(+) = 5-amino-1-(5-phospho-D-ribosyl)imidazole-4-carboxylate [RHEA:13193]

Sub-pathway: 5-amino-1-(5-phospho-D-ribosyl)imidazole-4-carboxamide from 5-amino-1-(5-phospho-D-ribosyl)imidazole-4-carboxylate
Step 1 of 2: phosphoribosylaminoimidazolesuccinocarboxamide synthase (EC 6.3.2.6). Genes: purC (Lebu_1536, C7NB78)
  5-amino-1-(5-phospho-D-ribosyl)imidazole-4-carboxylate + L-aspartate + ATP = (2S)-2-[5-amino-1-(5-phospho-beta-D-ribosyl)imidazole-4-carboxamido]succinate + ADP + phosphate + 2 H(+) [RHEA:22628]
Step 2 of 2: adenylosuccinate lyase (EC 4.3.2.2). Genes: Lebu_1659 (C7NBJ9)
  N(6)-(1,2-dicarboxyethyl)-AMP = fumarate + AMP [RHEA:16853]
  (2S)-2-[5-amino-1-(5-phospho-beta-D-ribosyl)imidazole-4-carboxamido]succinate = 5-amino-1-(5-phospho-beta-D-ribosyl)imidazole-4-carboxamide + fumarate [RHEA:23920]
